FMN biosynthesis in Mycobacterium liflandii 128FXT

Class: Cofactor biosynthesis. Proteins placed by automatic annotation (unreviewed entries).

Sub-pathway: FMN from riboflavin (ATP route)
Step 1 of 1: riboflavin kinase (EC 2.7.1.26); FAD synthase (EC 2.7.7.2). Genes: ribF (MULP_02092, L7V779)
  riboflavin + ATP = FMN + ADP + H(+) [RHEA:14357]
  FMN + ATP + H(+) = FAD + diphosphate [RHEA:17237]
